Organism: Carpinus fangiana
Source: MapMan bin assignment (PLAZA 5.0)

Exocyst complex (27):
Cfa000724, Cfa001549, Cfa001691, Cfa002128, Cfa002129, Cfa003514, Cfa005896, Cfa007198, Cfa007666, Cfa009052, Cfa009405, Cfa010534, Cfa011430, Cfa011781, Cfa013280, Cfa013770, Cfa013845, Cfa014600, Cfa017451, Cfa018227, Cfa018458, Cfa018829, Cfa019336, Cfa019969, Cfa020024,
Cfa020955, Cfa025323

Exocytosis regulation (7):
Cfa009435 Cfa019795 Cfa006501 Cfa006924 Cfa012549 Cfa000378 Cfa014561

Secretory (6):
Cfa006712, Cfa013462, Cfa013513, Cfa015110, Cfa016675, Cfa022543

MapMan bin: Vesicle trafficking > exocytic trafficking
Identifier: 22.5
Parent bin: Vesicle trafficking
Child terms with annotated genes: Vesicle trafficking > exocytic trafficking > Exocyst complex (27); Vesicle trafficking > exocytic trafficking > exocytosis regulation (7); Vesicle trafficking > exocytic trafficking > secretory vesicle trafficking (6)
